Coenzyme metabolism > phylloquinone biosynthesis > 2-succinylbenzoate:CoA ligase (MenE)
Allium sativum, MapMan bin assignment (PLAZA 5.0)

Identifier: 7.14.4
Parent bin: Coenzyme metabolism > phylloquinone biosynthesis

Genes assigned to this bin (2):
- Asa3G00737
- Asa3G00983
